# RNA biosynthesis > DNA-dependent RNA polymerase (Pol) complexes > Pol III catalytic components > subunit 2

Organism: Aegilops tauschii
Source: MapMan bin assignment (PLAZA 5.0)

Genes assigned to this bin (1):
- AET6Gv20386500

Identifier: 15.1.3.2
Parent bin: RNA biosynthesis > DNA-dependent RNA polymerase (Pol) complexes > Pol III catalytic components
